ferulate and sinapate biosynthesis

Organism: Zea mays Oh7B
Source: MaizeGDB_E2P2_Oh7B E2P2 pathway table (computationally predicted pathway/genome database)

Identifier: PWY-5168
Pathway class: Cinnamate Biosynthesis
Linked pathways: sinapaldehyde -> phenylpropanoid biosynthesis; coniferaldehyde -> phenylpropanoid biosynthesis; sinapate -> sinapate ester biosynthesis
Evidence in the reference record: experimental
References: PMID 11960740, 14503002, 8972602, 11429408, 11967091, 12381722, 15161961, 10430877, 10468559, 14729911, 9721273

Summary (from the reference record of this pathway):
General background: The formation of the free hydroxycinnamic acids such as caffeate, ferulate and sinapate has long been thought to derive through a series of hydroxylation and methylation reactions at the phenolic ring of cinnamic acid (free phenylpropanoid acid biosynthesis). However, intensive research directed towards the biosynthesis of phenylpropanoids has led to a significant change of the layout and interconnectivity of this central pathway (phenylpropanoid biosynthesis) giving rise to the biosynthesis of a vast variety of major secondary metabolites such as flavonoids, lignins, lignans, stilbenes and aurones [PMID 11960740] [PMID 14503002]. The discovery of new enzymes involved in the metabolic sequence of phenyplpropanoids caused the revision of the pathway generating ferulate and sinapate (this pathway) which constitute precursors for e.g. hydroxycinnamic esters (sinapate ester biosynthesis) the main secondary metabolites found in the mustard family [PMID 8972602]. About the pathway: The main stream in the phenylpropanoid pathway has been demonstrated to lead from p-coumarate to the various monolignols via coumaroyl-CoA and coniferyl aldehyde as the main branching intermediates (phenylpropanoid biosynthesis). The phenylpropanoid 3-hydroxylation resulting in the formation of 3,4-hydroxylated phenylpropanoids and their further metabolization has been shown to involve hydroxycinnamoyl-CoA esters as substrates [PMID 11429408] [PMID 11967091] [PMID 12381722] [PMID 15161961] whereas 5-hydroxylation and 5-methylation occur on the level of hydroxycinnamaldehydes and/or hydroxycinnamyl alcohols [PMID 10468559] [PMID 10430877]. The formation of the free phenylpropanoid acids ferulate and sinapate is catalyzed via the oxidation of the corresponding cinnamaldehydes as proposed earlier [PMID 10468559]. The gene (REF1) encoding the enzyme catalyzing the reaction, i.e. cinnamaldehyde dehydrogenase was characterized in Arabidopsis thaliana [PMID 14729911] and shown to possess both coniferyl aldehyde- and sinapyl aldehyde dehydrogenase activity. This enzymatic activity has been found earlier in bacteria where coniferyl aldehyde was converted to ferulate [PMID 9721273].

Reactions in order:
1. H+ + coniferaldehyde + NADPH + dioxygen => 5-hydroxy-coniferaldehyde + NADP+ + H2O (EC 1.14.13; RXN-1142)
   no enzyme is linked to this step in the database
2. S-adenosyl-L-methionine + 5-hydroxy-coniferaldehyde => H+ + S-adenosyl-L-homocysteine + sinapaldehyde (EC 2.1.1.68; RXN-1143)
   enzyme: caffeate O-methyltransferase, encoded by Zm00038ab175110
3. sinapaldehyde + NADP+ + H2O => 2 H+ + sinapate + NADPH (EC 1.2.1; RXN-8014)
   no enzyme is linked to this step in the database
4. coniferaldehyde + NAD(P)+ + H2O => ferulate + NAD(P)H + 2 H+ (EC 1.2.1.68; RXN-1241)
   no enzyme is linked to this step in the database

Genes (1): Zm00038ab175110
